Organism: Arachis duranensis
Source: PlantRegMap (part 2 of 2)
Method: promoter scan with the factor's binding motif, no further support

Genes with the motif in their promoter, continued:
Aradu.ZV5BT, Aradu.F30S6, Aradu.X8JVM, Aradu.V705U, Aradu.YWN27, Aradu.NT7KN, Aradu.FVA73, Aradu.ZXE5G, Aradu.AHY1U, Aradu.PD3AE, Aradu.9P0WV, Aradu.GPX2J, Aradu.HR3NA, Aradu.WDX5A, Aradu.HU9RC, Aradu.RN3WX, Aradu.7N61Y, Aradu.6H2KK, Aradu.CUD1F, Aradu.24PJW, Aradu.SC5U0, Aradu.QXQ40, Aradu.6G5R1, Aradu.V1SVR, Aradu.9AK3C,
Aradu.S894K, Aradu.TF5Y1, Aradu.AUY5X, Aradu.HL03T, Aradu.DCD0V, Aradu.RZ6Q3, Aradu.Q0MB8, Aradu.U7SFR, Aradu.Y4SI2, Aradu.SB62Q, Aradu.TH8XP, Aradu.C3Q94, Aradu.RU1MG, Aradu.8S4TL, Aradu.1R01P, Aradu.VCP2R, Aradu.XH7QV, Aradu.EB9VL, Aradu.N4B27, Aradu.0TG7W, Aradu.0F2HD, Aradu.Y8KYC, Aradu.B6WV3, Aradu.68WXC, Aradu.642DN,
Aradu.33HIQ, Aradu.6A0WH, Aradu.KGA7A, Aradu.ZF73D, Aradu.D7ILP, Aradu.K6SYA, Aradu.00NYG, Aradu.BZ12G, Aradu.5Q1K7, Aradu.U4ECT, Aradu.29S66, Aradu.9MN88, Aradu.LHA5Z, Aradu.EX5YL, Aradu.I8CUJ, Aradu.7H8MA, Aradu.39G9P, Aradu.N441K, Aradu.LU7VG, Aradu.YU7U4, Aradu.G1HJM, Aradu.J22W7, Aradu.I83YD, Aradu.A78BF, Aradu.P5G0N,
Aradu.WVF97, Aradu.AA33X, Aradu.C6PV1, Aradu.A1VIE, Aradu.V0X8K, Aradu.M360I, Aradu.RBU21, Aradu.N6FMH, Aradu.LD8P7, Aradu.NT2DE, Aradu.V9DPL, Aradu.47VKV, Aradu.26UU3, Aradu.ESL6S, Aradu.E20QS, Aradu.F77NV, Aradu.TA4YU, Aradu.Z3TSR, Aradu.DSK6H, Aradu.MVY89, Aradu.HTL4X, Aradu.8011U, Aradu.1EI8I, Aradu.DBX63, Aradu.09I0I,
Aradu.6T7HV, Aradu.Q8NLW, Aradu.RA8II, Aradu.X018C, Aradu.MZ8KS, Aradu.H3EA9, Aradu.R9PBM, Aradu.425TL, Aradu.J5UK5, Aradu.X9ZB3, Aradu.97V2G, Aradu.R9TMR, Aradu.K0ZK9, Aradu.L3DMT, Aradu.Z54PV, Aradu.E5Q5Q, Aradu.766P6, Aradu.EGS0W, Aradu.QD6T9, Aradu.N9M3B, Aradu.DBX31, Aradu.88Z5A, Aradu.EJB44, Aradu.4Q6HC, Aradu.M6A6Z,
Aradu.BR0NQ, Aradu.G7BKV, Aradu.ZS4C4, Aradu.P38DA, Aradu.W4IDN, Aradu.M6J76, Aradu.V1JJM, Aradu.KFD45, Aradu.CQ2B1, Aradu.3SZ7G, Aradu.W2VYJ, Aradu.1QY4W, Aradu.T7EMW, Aradu.DS35R, Aradu.114KV, Aradu.TS442, Aradu.A6XD8, Aradu.X8DP9, Aradu.523JD, Aradu.S8680, Aradu.HZ14S, Aradu.BAL6K, Aradu.16KLI, Aradu.2A2B6, Aradu.HCK46,
Aradu.TSW1P, Aradu.DUF7S, Aradu.B7233, Aradu.B3Z15, Aradu.DU5UN, Aradu.ZQK52, Aradu.610GW, Aradu.ZY8Q0, Aradu.LS8HD, Aradu.JQC6T, Aradu.YKL3P, Aradu.6E1QF, Aradu.W27BV, Aradu.W3DJ8, Aradu.IFX7L, Aradu.T7IHW, Aradu.LBU2P, Aradu.E6K4L, Aradu.43KV4, Aradu.V5DBD, Aradu.5V1DP, Aradu.I908N, Aradu.LBI05, Aradu.RWZ2F, Aradu.ZH9JR,
Aradu.44R1C, Aradu.JNZ5A, Aradu.J1KX5, Aradu.FK4M3, Aradu.V26BD, Aradu.IU8T6, Aradu.VKC3S, Aradu.3T2U9, Aradu.HM062, Aradu.M6MWE, Aradu.X2VIV, Aradu.86C6D, Aradu.W5GQC, Aradu.Y2YYM, Aradu.Q0WR7, Aradu.45HYJ, Aradu.8LE5E, Aradu.1E0HC, Aradu.B6YHQ, Aradu.WK5VL, Aradu.RA7IM, Aradu.4IC4Q, Aradu.36UYV, Aradu.274X2, Aradu.JV5EQ,
Aradu.74KVX, Aradu.0E2FW, Aradu.LC1QH, Aradu.94PRJ, Aradu.TD4S7, Aradu.Q50CI, Aradu.U7LAH, Aradu.64B3S, Aradu.81PSX, Aradu.98IN2, Aradu.RU7K0, Aradu.Q04UM, Aradu.XZ2EW, Aradu.KWW2U, Aradu.JQQ3G, Aradu.ML4YJ, Aradu.Q4WMH, Aradu.PRM39, Aradu.E75PF, Aradu.IV5M1, Aradu.B3C9X, Aradu.ZZZ1D, Aradu.R12NH, Aradu.R0SCI, Aradu.Q04ZM,
Aradu.WVP33, Aradu.H2D6Q, Aradu.V11FK, Aradu.XC1WF, Aradu.MVR0Y, Aradu.0N117, Aradu.6M72T, Aradu.LQC4C, Aradu.9F0G4, Aradu.Z6WR9, Aradu.05H4H, Aradu.Q507J, Aradu.K6MA4, Aradu.P81TA, Aradu.9Q46Q, Aradu.7KL1P, Aradu.43MX5, Aradu.TG4XD, Aradu.UK6QI, Aradu.0Y4FK, Aradu.W56IJ, Aradu.PH4X0, Aradu.3E2SZ, Aradu.LMV8M, Aradu.I80VP,
Aradu.P6AFP, Aradu.W25Y7, Aradu.8V3QK, Aradu.Z5HS0, Aradu.ZX0TH, Aradu.8M8BJ, Aradu.Q9KY5, Aradu.QQF5Y, Aradu.ZGR3J, Aradu.8J3WK, Aradu.M4T8Q, Aradu.J7KPQ, Aradu.5ZW8L, Aradu.Q7MQC, Aradu.R1MVQ, Aradu.17ZWJ, Aradu.IC8A9, Aradu.NC53W, Aradu.YM04Z, Aradu.LL6JS, Aradu.87D0W, Aradu.LV2PM, Aradu.J1JIJ, Aradu.9Y4ZZ, Aradu.VVC8A,
Aradu.N0QW2, Aradu.VXK5T, Aradu.F1U1I, Aradu.RG1TI, Aradu.ZH4FK, Aradu.DVR6X, Aradu.FIX8M, Aradu.623R5, Aradu.H8J4S, Aradu.Q2W1L, Aradu.L9ADM, Aradu.WP4QF, Aradu.35B90, Aradu.96IJS, Aradu.NE5BN, Aradu.R4E1U, Aradu.P5VH9, Aradu.7KG7Z, Aradu.37QTV, Aradu.DJ63N, Aradu.ZJ8HK, Aradu.G80YW, Aradu.2DE36, Aradu.M3CK1, Aradu.ET8QZ,
Aradu.PHY21, Aradu.30F2J, Aradu.M3ASF, Aradu.445PW, Aradu.5LD1V, Aradu.Q80P2, Aradu.T01MJ, Aradu.VHP9G, Aradu.TP77I, Aradu.AB9GK, Aradu.HBR6D, Aradu.5YQ7H, Aradu.J2VLX, Aradu.ADT2B, Aradu.Y9EKK, Aradu.KY001, Aradu.6L4QF, Aradu.0KQ9H, Aradu.WDQ7I, Aradu.22IYP, Aradu.V7MMF, Aradu.4206J, Aradu.IHP1V, Aradu.8007J, Aradu.CH5W8,
Aradu.RF6NR, Aradu.8U98A, Aradu.BNY19, Aradu.F9633, Aradu.UP0YA, Aradu.4ER97, Aradu.TU9RX, Aradu.R6B98, Aradu.L72YP, Aradu.794IA, Aradu.T5WK3, Aradu.N0TKF, Aradu.SX22B, Aradu.T6XVB, Aradu.K5DCT, Aradu.06GIQ, Aradu.VTB62, Aradu.IDZ6J, Aradu.1T1YL, Aradu.QWP4U, Aradu.ANN7C, Aradu.GFH4R, Aradu.764BV, Aradu.09SBV, Aradu.D0QB6,
Aradu.G9V5D, Aradu.EX52R, Aradu.S2FKH, Aradu.UXG76, Aradu.N6M6P, Aradu.J5X7Z, Aradu.Z7Y1P, Aradu.25DTU, Aradu.TF9ZM, Aradu.W6AG6, Aradu.V1AME, Aradu.X0G5N, Aradu.9C4VZ, Aradu.06N9R, Aradu.G7F8E, Aradu.ZD4RH, Aradu.MM04T, Aradu.P0FWN, Aradu.KH3GJ, Aradu.JD2JG, Aradu.BVF00, Aradu.93V6U, Aradu.M73HN, Aradu.CZQ8X, Aradu.J9IA2,
Aradu.96WXG, Aradu.V14HZ, Aradu.B2QV1, Aradu.T5483, Aradu.157ST, Aradu.BR0JN, Aradu.DBP4R, Aradu.865GB, Aradu.NKW3P, Aradu.QDJ36, Aradu.W0VZ5, Aradu.WEB5E, Aradu.V8Y8F, Aradu.W08CF, Aradu.5W5MS, Aradu.86EM7, Aradu.TC2V6, Aradu.I98S9, Aradu.88GAJ, Aradu.05A55, Aradu.I2SDM, Aradu.FTI95, Aradu.H41AY, Aradu.ISE5U, Aradu.WXZ0F,
Aradu.19RY6, Aradu.KMK70, Aradu.I26SU, Aradu.54RPC, Aradu.E1VP1, Aradu.WB15T, Aradu.4F9D9, Aradu.EG26U, Aradu.IN8R6, Aradu.15AHP, Aradu.P7NHT, Aradu.88XP3, Aradu.GA8V3, Aradu.2B25Z, Aradu.CP7HK, Aradu.V7PDA, Aradu.B1S12, Aradu.169AP, Aradu.3BG6B, Aradu.3W36V, Aradu.45B10, Aradu.XT4MR, Aradu.2EQ55, Aradu.D81H5, Aradu.96Z4R,
Aradu.IEW5N, Aradu.26PK0, Aradu.IPN47, Aradu.EK7NB, Aradu.JX8TL, Aradu.PFE1Y, Aradu.381YR, Aradu.W2VXV, Aradu.P28BU, Aradu.J9SY7, Aradu.A32HC, Aradu.E1338, Aradu.QX6W8, Aradu.KTK1K, Aradu.MW28A, Aradu.KG94L, Aradu.9P2II, Aradu.D1DYZ, Aradu.1JK5Z, Aradu.LBD98, Aradu.11IDU, Aradu.08XY7, Aradu.SS90F, Aradu.869PM, Aradu.33Q41,
Aradu.94J1A, Aradu.PS5GJ, Aradu.Y6MST, Aradu.NI4MF, Aradu.DZ7RG, Aradu.12KEC, Aradu.1XR4F, Aradu.K270P, Aradu.92EBJ, Aradu.5U1LN, Aradu.P7ZSV, Aradu.5Y11Z, Aradu.39HN6, Aradu.H5IFQ, Aradu.4L0F2, Aradu.F06JI, Aradu.NQ5JJ, Aradu.ZSQ2M, Aradu.GC2JI, Aradu.HI9D6, Aradu.17AIM, Aradu.PLR7V, Aradu.ME9L4, Aradu.1FM9H, Aradu.277PJ,
Aradu.HIJ4K, Aradu.GWZ7A, Aradu.UMC2B, Aradu.1Q849, Aradu.I7Y6M, Aradu.0M1UL, Aradu.N2SI1, Aradu.6ZM4I, Aradu.A3E1X, Aradu.MU0PR, Aradu.U8XTH, Aradu.CT18S, Aradu.QNA2V, Aradu.W8ULV, Aradu.P1CU1, Aradu.L3IFZ, Aradu.EH857, Aradu.456DR, Aradu.CB4YQ, Aradu.M66BW, Aradu.2UI08, Aradu.4I0D6, Aradu.H4UTD, Aradu.G01FC, Aradu.AU5JB,
Aradu.XW8AZ, Aradu.0S05J, Aradu.TLE1X, Aradu.4S7KL, Aradu.TNM6D, Aradu.7YD8P, Aradu.AK6DG, Aradu.BMH9A, Aradu.FSX7T, Aradu.G1J98, Aradu.F27HA, Aradu.HY7TP, Aradu.8MQ3C, Aradu.25YD7, Aradu.C9WJ5, Aradu.SH88G, Aradu.CCH3U, Aradu.FC172, Aradu.81T9C, Aradu.R2Z17, Aradu.T6HF1, Aradu.8D21Y, Aradu.S6Z23, Aradu.73C42, Aradu.ZX42L,
Aradu.XGX26, Aradu.ZV3G2, Aradu.5N8JV, Aradu.KG1UW, Aradu.4W5NX, Aradu.Y8PPD, Aradu.R3KCC, Aradu.URN8W, Aradu.833JW, Aradu.21NS7, Aradu.V5DI4, Aradu.1609J, Aradu.BXD3B, Aradu.QA1YT, Aradu.Q9V1R, Aradu.I7XNM, Aradu.4L6UC, Aradu.QJ0HH, Aradu.AU4WK, Aradu.7L9NI, Aradu.926CB, Aradu.VW1UV, Aradu.93C9I, Aradu.IZK56, Aradu.FI2RL,
Aradu.A9JYJ, Aradu.H0PJH, Aradu.I0JWL, Aradu.T32FV, Aradu.VY5X0, Aradu.R3RH0, Aradu.A1NA4, Aradu.939SY, Aradu.8RX2Y, Aradu.21PV7, Aradu.5RX5C, Aradu.T83W1, Aradu.FGM13, Aradu.UM7P3, Aradu.IFZ2Q, Aradu.943HH, Aradu.YB498, Aradu.K1AQY, Aradu.0ZI26, Aradu.6JM4W, Aradu.I0IKB, Aradu.K4QDB, Aradu.LFL4V, Aradu.AB7HK, Aradu.CRB2F,
Aradu.2II5H, Aradu.CI6DE, Aradu.GGF41, Aradu.42MBK, Aradu.IL33Y, Aradu.D40PF, Aradu.93KPX, Aradu.U6YR6, Aradu.33WDB, Aradu.X7PMY, Aradu.CR4J4, Aradu.RL0Z6, Aradu.J6ZTL, Aradu.35Z4P, Aradu.65NZB, Aradu.HU4L8, Aradu.PCS1H, Aradu.RLI9N, Aradu.5N1W2, Aradu.EQT6I, Aradu.S4YXK, Aradu.1NF8G, Aradu.55G1C, Aradu.M5PNA, Aradu.AVI8G,
Aradu.3C582, Aradu.BT2BS, Aradu.KUB07, Aradu.1L4C6, Aradu.D9J2X, Aradu.W6JZF, Aradu.WFR7G, Aradu.399B1, Aradu.Q2RJ9, Aradu.Y66P0, Aradu.P6KGK, Aradu.2BH21, Aradu.W3AUF, Aradu.PCR79, Aradu.4921N, Aradu.DCQ49, Aradu.84QJ1, Aradu.JRR3K, Aradu.L5LVS, Aradu.8EA1J, Aradu.7B3WN, Aradu.RTJ96, Aradu.CFY7M, Aradu.FYR36, Aradu.HU0DB,
Aradu.LBM8H, Aradu.51YWZ, Aradu.PHU2S, Aradu.WYE4I, Aradu.RZ05D, Aradu.BPZ0W, Aradu.QW2XM, Aradu.RHZ8Q, Aradu.NQ5RB, Aradu.4GU5A, Aradu.3LU35, Aradu.69Z0K, Aradu.JCT0J, Aradu.T30EH, Aradu.Q8YUB, Aradu.LEK83, Aradu.KA6UQ, Aradu.0BL9G, Aradu.D9BGT, Aradu.1RE3L, Aradu.196BE, Aradu.364R9, Aradu.P7UBS, Aradu.CJP5L, Aradu.98KS9,
Aradu.SK9II, Aradu.UX6TG, Aradu.E2C31, Aradu.U0TMH, Aradu.W9292, Aradu.ZXQ99, Aradu.L4UKJ, Aradu.T4LU4, Aradu.YQJ21, Aradu.B5YI6, Aradu.JQ9A3, Aradu.L2BKM, Aradu.VV0H9, Aradu.UBN0Y, Aradu.10WEW, Aradu.65ZNS, Aradu.C15CQ, Aradu.R83ZM, Aradu.U9DZ8, Aradu.G5WQA, Aradu.I9U5I, Aradu.R5RDK, Aradu.HJI4M, Aradu.FR2HR, Aradu.EWZ0P,
Aradu.3LE6B, Aradu.6V48W, Aradu.BYN2Y, Aradu.2Y48Q, Aradu.PCC2Z, Aradu.ZV7LR, Aradu.9P5ZV, Aradu.L7SUI, Aradu.4J41Q, Aradu.Z8XXM, Aradu.Z17VX, Aradu.EE05U, Aradu.K3RLW, Aradu.V6EK9, Aradu.45HPY, Aradu.9729Z, Aradu.26K9K, Aradu.4TR4G, Aradu.PYB81, Aradu.XP7DA, Aradu.K58RK, Aradu.1P3MF, Aradu.ILR41, Aradu.D8W3H, Aradu.Y3NX2,
Aradu.QYX6Q, Aradu.E7MGX, Aradu.WDM6Y, Aradu.JQ50R, Aradu.UVD4E, Aradu.X4TEU, Aradu.898CQ, Aradu.F7E8U, Aradu.3Q7E3, Aradu.YVL4Q, Aradu.786V9, Aradu.59NQ7, Aradu.XQZ5U, Aradu.B159S, Aradu.M201K, Aradu.9K9KZ, Aradu.TQ3RZ, Aradu.T1DCS, Aradu.U551K, Aradu.F48GW, Aradu.36B88, Aradu.KP8IM, Aradu.UAB6A, Aradu.6MI8W, Aradu.SV32V,
Aradu.G8BZQ, Aradu.6V6HA, Aradu.T08JK, Aradu.SP1K3, Aradu.Y44CQ, Aradu.N7YFC, Aradu.K7QWY, Aradu.SX0SH, Aradu.PN8WS, Aradu.SKF23, Aradu.P6G7K, Aradu.8T9B7, Aradu.73XT1, Aradu.27F3R, Aradu.00CUX, Aradu.K9P9T, Aradu.D2MSY, Aradu.3Y156, Aradu.FG20F, Aradu.K909Y, Aradu.J6I78, Aradu.CUU39, Aradu.AQJ6I, Aradu.N064Y, Aradu.XY1U6,
Aradu.7X6X0, Aradu.KS3VF, Aradu.R6QWA, Aradu.33SBY, Aradu.XY90R, Aradu.IE12B, Aradu.H02TL, Aradu.0C758, Aradu.DV49N, Aradu.FX72E, Aradu.J8IPD, Aradu.6JI26, Aradu.JT1K4, Aradu.76WTQ, Aradu.Y64WA, Aradu.U5EYY, Aradu.HH1DZ, Aradu.Z57MY, Aradu.IA6YI, Aradu.YL6AN, Aradu.YL9QE, Aradu.9Q93X, Aradu.U8NM7, Aradu.A76GU, Aradu.QWS13,
Aradu.L2UPT, Aradu.CS6JB, Aradu.YY49G, Aradu.PJ4TM, Aradu.LZ0GU, Aradu.36I1Y, Aradu.6W435, Aradu.WH1XA, Aradu.7LK6K, Aradu.F7HI6, Aradu.HK5M6, Aradu.W6UPL, Aradu.D8UEG, Aradu.MF9WN, Aradu.FSY41, Aradu.TH3YB, Aradu.ZV8AX, Aradu.17FQN, Aradu.MI8VC, Aradu.0EL8X, Aradu.6J3B0, Aradu.J9L3L, Aradu.JBI6K, Aradu.2F47R, Aradu.J2W1Q,
Aradu.TB2PX, Aradu.HK1JB, Aradu.238W9, Aradu.E5D80, Aradu.38UTY, Aradu.P6B7L, Aradu.B4XGA, Aradu.U7ZTD, Aradu.Z5BX3, Aradu.XAX4A, Aradu.KP12T, Aradu.J9PHE, Aradu.EFI0B, Aradu.T3H89, Aradu.RHI8U, Aradu.F5MYE, Aradu.3F7AN, Aradu.H1ZYW, Aradu.MTW4D, Aradu.JV6J2, Aradu.6RG5N, Aradu.07ABD, Aradu.BJC34, Aradu.N83UP, Aradu.12C9A,
Aradu.4S7D8, Aradu.QD6DL, Aradu.ZUF8Z, Aradu.04Y0M, Aradu.T4ZK9, Aradu.M4JP1, Aradu.199N4, Aradu.9XD9U, Aradu.26U2T, Aradu.2ZQ00, Aradu.LZC3L, Aradu.GK38A, Aradu.DQX5V, Aradu.S7QCH, Aradu.GPS6C, Aradu.PJ5MX, Aradu.G1PE7, Aradu.3ZA95, Aradu.U8QE6, Aradu.VT0DP, Aradu.FPF2F, Aradu.W6GK8, Aradu.JYC3Z, Aradu.59RNH, Aradu.3L6RF,
Aradu.J6LLI, Aradu.B2EZC, Aradu.0UT8M, Aradu.DA17R, Aradu.VA5ME, Aradu.99LXR, Aradu.W4CU5, Aradu.5T4Y9, Aradu.DE4CN, Aradu.XCH0C, Aradu.W4F7J, Aradu.43J56, Aradu.H4UJC, Aradu.R2UBA, Aradu.ZB71N, Aradu.41QII, Aradu.G2AH5, Aradu.4D2H2, Aradu.USC0M, Aradu.D5AMP, Aradu.MRA83, Aradu.UN7ZL, Aradu.DP0S5, Aradu.Z9KZG, Aradu.VBL0N,
Aradu.WA3NF, Aradu.TUA0X, Aradu.S0327, Aradu.X2Y57, Aradu.584LW, Aradu.0XA87, Aradu.8I2Q1, Aradu.NPY88, Aradu.35EYG, Aradu.EM2BW, Aradu.B6WSD, Aradu.7KE47, Aradu.GDG5H, Aradu.TA3SA, Aradu.I4YAG, Aradu.RGC9H, Aradu.PW6QG, Aradu.D4A83, Aradu.AEM2M, Aradu.1GY3R, Aradu.810XL, Aradu.NFD2J, Aradu.Y1Q5E, Aradu.I59MW, Aradu.1YS5S,
Aradu.4M6TJ, Aradu.7975H, Aradu.LP6X3, Aradu.4206R, Aradu.N57FE, Aradu.3N4WU, Aradu.P4JC0, Aradu.S7FXD, Aradu.17EG7, Aradu.FL1WN, Aradu.W7LFI, Aradu.TQ0S1, Aradu.A13V2, Aradu.QF8ER, Aradu.4QJ7K, Aradu.PY0W5, Aradu.17ZK2, Aradu.3D651, Aradu.D1HH7, Aradu.AH1L9, Aradu.FJF3V, Aradu.QRL9T, Aradu.V92BV, Aradu.ASZ67, Aradu.EY96Y,
Aradu.EGB6V, Aradu.VS15C, Aradu.B8CGN, Aradu.X7LLL, Aradu.QDM46, Aradu.XZ5GH, Aradu.719RT, Aradu.Z5A2W, Aradu.A800N, Aradu.UF6GR, Aradu.N64IJ, Aradu.WCQ57, Aradu.2Z2HZ, Aradu.04GA0, Aradu.V10CR, Aradu.1N65D, Aradu.2NE99, Aradu.0VE03, Aradu.C5AKB, Aradu.WJ45Z, Aradu.ZB9R1, Aradu.A527W, Aradu.ZG979, Aradu.SN9EF, Aradu.7L64T,
Aradu.Y6XWN, Aradu.LT7FD, Aradu.R4H3N, Aradu.KXB99, Aradu.V6ZE0, Aradu.4D46G, Aradu.7N7GR, Aradu.1DI8R, Aradu.ZPZ45, Aradu.U6YNG, Aradu.130HL, Aradu.72VL6, Aradu.FCE0K, Aradu.ZL3P6, Aradu.CP2AZ, Aradu.7Q1FC, Aradu.QL7M2, Aradu.104Z2, Aradu.YSG0U, Aradu.EQ5L3, Aradu.GD8PU, Aradu.38ZBE, Aradu.J41E5, Aradu.YFE7K, Aradu.68XYR,
Aradu.V16UC, Aradu.0FB9R, Aradu.MT2DA, Aradu.5A3WW, Aradu.P7Z3S, Aradu.KW8L6, Aradu.KI4TB, Aradu.K9WH5, Aradu.L7CSQ, Aradu.DBL26, Aradu.C0X4T, Aradu.SI8I0, Aradu.XC2X4, Aradu.PTN71, Aradu.IKA2E, Aradu.X5WR6, Aradu.86TPZ, Aradu.T9CSA, Aradu.09JHP, Aradu.R3IRQ, Aradu.J93DN, Aradu.C1JN8, Aradu.2LP8R, Aradu.DKD8F, Aradu.TH69N,
Aradu.LX34A, Aradu.1PT0R, Aradu.E6490, Aradu.8871A, Aradu.15V6W, Aradu.ZB3GG, Aradu.43917, Aradu.5RY52, Aradu.I3REE, Aradu.E8W7M, Aradu.F0IY9, Aradu.QG3PS, Aradu.GJG4Z, Aradu.CGM8T, Aradu.V2N56, Aradu.712AL, Aradu.KNP7I, Aradu.1H7JT, Aradu.XIM1R, Aradu.YQM8E, Aradu.GB0MR, Aradu.04GDY, Aradu.85G1X, Aradu.808NS, Aradu.KDH0U,
Aradu.U7EQR, Aradu.LI0S0, Aradu.04DG8, Aradu.Y710Z, Aradu.BN0HH, Aradu.ZJ7LY, Aradu.P7A87, Aradu.V4TIA, Aradu.E77FB, Aradu.B3HM1, Aradu.QU1VM, Aradu.JK7GC, Aradu.VJR7N, Aradu.VL3AQ, Aradu.KAA61, Aradu.TU64R, Aradu.KQ35F, Aradu.U56IQ, Aradu.XBG2F, Aradu.SX168, Aradu.C18TC, Aradu.N19AE, Aradu.81MY4, Aradu.I44PB, Aradu.9VJ86,
Aradu.IFN67, Aradu.JHI2F, Aradu.FH1T2, Aradu.68QVZ, Aradu.C67FQ, Aradu.1GC85, Aradu.I9VXB, Aradu.73BDU, Aradu.588S6, Aradu.BQ75M, Aradu.ET9LE, Aradu.PNK28, Aradu.MB5JV, Aradu.84H5S, Aradu.TI2TK, Aradu.PD4CT, Aradu.6EF2H, Aradu.U37VI, Aradu.VR721, Aradu.I4WTG, Aradu.MR4N1, Aradu.661PV, Aradu.3MX9T, Aradu.QI4L1, Aradu.ZV6IK,
Aradu.BR1UF, Aradu.D1GNJ, Aradu.3365C, Aradu.26BRP, Aradu.2H1TE, Aradu.YF7CH, Aradu.M694K, Aradu.JL31U, Aradu.AP6U8, Aradu.39J5S, Aradu.E36SP, Aradu.M1RQT, Aradu.IHS7Y, Aradu.DJW6E, Aradu.R8ADM, Aradu.W639R, Aradu.NA64A, Aradu.CTE87, Aradu.Q37ME, Aradu.1ZD47, Aradu.V4CWI, Aradu.29HGX, Aradu.09RAX, Aradu.4J5VA, Aradu.Q5BHT,
Aradu.WV9NP, Aradu.SEL23, Aradu.VI2TK, Aradu.RLJ5U, Aradu.MV8V6, Aradu.LT7X3, Aradu.3F1JQ, Aradu.934TY, Aradu.16E7C, Aradu.5V273, Aradu.G8WIE, Aradu.L0E9K, Aradu.E6WIZ, Aradu.Y42YC, Aradu.8EH4T, Aradu.B035Y, Aradu.6YP85, Aradu.0W21T, Aradu.S0ASS, Aradu.70R5H, Aradu.TSY93, Aradu.4985V, Aradu.1D8GS, Aradu.D1J7S, Aradu.NB660,
Aradu.HFL5I, Aradu.W8T1W, Aradu.4KN39, Aradu.7Z2RH, Aradu.55X1N, Aradu.FAG1P, Aradu.LE9UW, Aradu.XE68Z, Aradu.J4QHS, Aradu.K60K0, Aradu.TNF8W, Aradu.H95GE, Aradu.7H3TJ, Aradu.F7Z4Y, Aradu.JLC7N, Aradu.EM87N, Aradu.BKP8V, Aradu.J9EF1, Aradu.7C164, Aradu.7VT91, Aradu.U3DIC, Aradu.2GW9A, Aradu.4E759, Aradu.49Y5V, Aradu.LKW32,
Aradu.U66CD, Aradu.4KT3S, Aradu.2U7C1, Aradu.XC0HA, Aradu.502TC, Aradu.YCV5C, Aradu.G6W3S, Aradu.DIV9M, Aradu.N1MVU, Aradu.6J2GA, Aradu.LF04V, Aradu.X0RNL, Aradu.V2KKS, Aradu.A4QZ4, Aradu.185U9, Aradu.694KT, Aradu.U61TW, Aradu.62VMC, Aradu.8DQ0I, Aradu.35HL5, Aradu.WQ585, Aradu.9NA8Q, Aradu.SP6H0, Aradu.VNY1Z, Aradu.N6BH1,
Aradu.Y8JFZ, Aradu.T1G5I, Aradu.BV189, Aradu.993Q7, Aradu.V4RL0, Aradu.AKN5A, Aradu.YZI4J, Aradu.ZV9H6, Aradu.A5KPD, Aradu.FJ0CY, Aradu.19IZS, Aradu.M8SRT, Aradu.M0ZRG, Aradu.Z07BH, Aradu.TT5YU, Aradu.7ZI8V, Aradu.55ZUX, Aradu.HZ8IS, Aradu.679SZ, Aradu.3RT4N, Aradu.W4N8R, Aradu.Z8VLV, Aradu.66N80, Aradu.GFA5N, Aradu.Q587S,
Aradu.BU5Q7, Aradu.3C7YP, Aradu.03IBL, Aradu.ZYA01, Aradu.J3SRZ, Aradu.RSI8W, Aradu.E0BPX, Aradu.DZ4LR, Aradu.W1U6E, Aradu.F498Z, Aradu.PT6YJ, Aradu.V4ARJ, Aradu.PW2UM, Aradu.L2QMC, Aradu.IW7Z9, Aradu.VFW4W, Aradu.RCC08, Aradu.DL0TN, Aradu.8KR0D, Aradu.UPS4N, Aradu.1235N, Aradu.VTE0U, Aradu.ZQI74, Aradu.MYQ70, Aradu.04E6I,
Aradu.NQ6VL, Aradu.K5WSC, Aradu.F9SP6, Aradu.38MP3, Aradu.QCL8X, Aradu.ZG5UW, Aradu.A2JSU, Aradu.EI0JF, Aradu.8YG3I, Aradu.W4DF8, Aradu.N5EXG, Aradu.U5BRX, Aradu.11S89, Aradu.7JL56, Aradu.H21KT, Aradu.62CWM, Aradu.MSQ49, Aradu.249ZN, Aradu.G4JAG, Aradu.YR762, Aradu.L5GD0, Aradu.DQ8RC, Aradu.LA26X, Aradu.NM4VV, Aradu.5FC5D,
Aradu.0X3U2, Aradu.9AB51, Aradu.BXV4L, Aradu.276FV, Aradu.Y1399, Aradu.YT8VJ, Aradu.MJ134, Aradu.ZY3JK, Aradu.N52MY, Aradu.V4TBZ, Aradu.G3CH2, Aradu.W9JMR, Aradu.IJ8ZV, Aradu.LUA73, Aradu.4S8GV, Aradu.TNI2G, Aradu.KB7BY, Aradu.BD7BL, Aradu.1NQ0K, Aradu.L8GV9, Aradu.242PQ, Aradu.B62PP, Aradu.HUP7E, Aradu.N5GUP, Aradu.GIP5R,
Aradu.9Y7ZP, Aradu.2Z92T, Aradu.WA79I, Aradu.6FB0H, Aradu.WG98W, Aradu.R9UNN, Aradu.RQH3E, Aradu.M1TDE, Aradu.KPP3S, Aradu.E00I3, Aradu.4S34G, Aradu.GX25B, Aradu.Y2B0V, Aradu.S0GBA, Aradu.HR1QJ, Aradu.3ZF9R, Aradu.F5RAA, Aradu.2J11G, Aradu.XP6C7, Aradu.HT46D, Aradu.KF4IP, Aradu.CT21N, Aradu.8T2IT, Aradu.CDT2R, Aradu.IS5KZ,
Aradu.YHT13, Aradu.DRT1C, Aradu.M38D2, Aradu.IVK7H, Aradu.144RM, Aradu.KU05P, Aradu.NKS1T, Aradu.MRP2T, Aradu.GW6SP, Aradu.0KH4T, Aradu.U29TR, Aradu.65SQY, Aradu.C0BW2, Aradu.E3LII, Aradu.QQ3CC, Aradu.5RD5S, Aradu.ZW0KJ, Aradu.TY7A4, Aradu.UD5RI, Aradu.T1H3M, Aradu.D7Q6X, Aradu.C7Q05, Aradu.JRV5C, Aradu.6UI1J, Aradu.PM81Q,
Aradu.B5X95, Aradu.LC8XX, Aradu.ML4Y0, Aradu.5F6JJ, Aradu.VA1B1, Aradu.3H0BN, Aradu.5DG68, Aradu.VS173, Aradu.H88DQ, Aradu.7I8PK, Aradu.RN6JQ, Aradu.R3NNR, Aradu.TPT08, Aradu.VZQ0N, Aradu.377X2, Aradu.5MZ2L, Aradu.PK6TC, Aradu.NXH8Y, Aradu.GVC6C, Aradu.3PN1P, Aradu.A3IE4, Aradu.D0VIG, Aradu.40078, Aradu.356IA, Aradu.G14KF,
Aradu.T0H4B, Aradu.26AKA, Aradu.Q9C2A, Aradu.W9WVE, Aradu.TC40J, Aradu.MBE19, Aradu.LC3C1, Aradu.66DLZ, Aradu.DA52Z, Aradu.MRZ5A, Aradu.D871C, Aradu.X0D1J, Aradu.44A4W, Aradu.JZ62C, Aradu.DW8RE, Aradu.W6X5V, Aradu.DK48U, Aradu.385GG, Aradu.H88U3, Aradu.34ACD, Aradu.61GLY, Aradu.GNI63, Aradu.0D4Z0, Aradu.6G7Z9, Aradu.L4S2F,
Aradu.65Y8V, Aradu.L839P, Aradu.IW1LW, Aradu.AX7JB, Aradu.4E5EC, Aradu.V72UR, Aradu.73ZLX, Aradu.94PKC, Aradu.A21MP, Aradu.6PA1A, Aradu.446JA, Aradu.IPY1X, Aradu.9P3WJ, Aradu.XI086, Aradu.PEP5T, Aradu.S0UFC, Aradu.P73FJ, Aradu.A9QYT, Aradu.DK67P, Aradu.2W51Q, Aradu.7ZB8K, Aradu.7W9BR, Aradu.EB9FC, Aradu.TA18F, Aradu.R9EDT,
Aradu.PLL31, Aradu.LI8IU, Aradu.RAN2T, Aradu.Y4NNN, Aradu.M8MLA, Aradu.JC17G, Aradu.8D12J, Aradu.T5GD5, Aradu.LCC63, Aradu.HE75Y, Aradu.I72AU, Aradu.5X1SL, Aradu.S9HVX, Aradu.0QJ0H, Aradu.S3AS8, Aradu.G0HGU, Aradu.GM6DV, Aradu.M3UGJ, Aradu.G8QGB, Aradu.24X36, Aradu.II9DW, Aradu.NAT4H, Aradu.5347Z, Aradu.R5JX6, Aradu.6L1PR,
Aradu.R8B39, Aradu.F2ZMT, Aradu.M8JHF, Aradu.WKA92, Aradu.4G00W, Aradu.1C8ZS, Aradu.C6KUC, Aradu.V1DW0, Aradu.XLI6X, Aradu.VUQ4V, Aradu.K0VLN, Aradu.UN18Y, Aradu.EYP74, Aradu.MW4UM, Aradu.C9EXS, Aradu.U95FU, Aradu.CAI0E, Aradu.4V3WP, Aradu.NT2EE, Aradu.6VU9I

Regulon: Aradu.470B5 targets
